One subsystem of EMBL GEMs Alkaliphilus metalliredigens QYMF, a genome-scale metabolic model of Alkaliphilus metalliredigens QYMF: 5 reactions and 2 genes.
The model file names no subsystems; reactions are grouped by the subsystem or pathway that their identifiers have in BiGG, VMH, KEGG or MetaCyc, so a group may be only a fragment of its pathway.

1. Catechol 1,2-dioxygenase;, EC 1.13.11.1
   O2 + Catechol → 2 H+ + Cis,cis-Muconate  (cytosol)

2. Muconate cycloisomerase, EC 5.5.1.1
   H+ + Cis,cis-Muconate ⇌ Mucolactone  (cytosol)
   Genes: WP_011971610.1

3. Mucolactone isomerase, EC 5.3.3.4
   Mucolactone ⇌ 5-Oxo-4,5-dihydrofuran-2-acetate  (cytosol)

4. 3-oxoadipate enol-lactone hydrolase, EC 3.1.1.24
   H2O + 5-Oxo-4,5-dihydrofuran-2-acetate → H+ + 3-Oxoadipate  (cytosol)
   Genes: WP_011971458.1

5. 3-oxoadipate CoA-transferase, EC 2.8.3.6
   Succinyl-CoA + 3-Oxoadipate → 3-Oxoadipyl-CoA + Succinate  (cytosol)

Subsystem: Aromatic Compounds Degradation, B Ketoadipate pathway